A KEGG organism pathway
Organism: Prionailurus bengalensis (leopard cat) (Eukaryotes > Animals > Mammals > Carnivora)
Genes are placed on KEGG's reference pathway by orthology. The organism may not use every step.

## Genes
  WNT3A (122485662): protein Wnt-3a isoform X1 [K00312]
  WNT3 (122485726): proto-oncogene Wnt-3 isoform X1 [K00312]
  HMOX1 (122473294): heme oxygenase 1 [K00510; EC 1.14.14.18]
  DNMT1 (122486844): LOW QUALITY PROTEIN: DNA (cytosine-5)-methyltransferase 1 [K00558; EC 2.1.1.37]
  PIK3CD (122482064): phosphatidylinositol 4,5-bisphosphate 3-kinase catalytic subunit delta isoform isoform X1 [K00922; EC 2.7.1.153]
  PIK3CA (122491710): phosphatidylinositol 4,5-bisphosphate 3-kinase catalytic subunit alpha isoform [K00922; EC 2.7.1.153]
  PIK3CB (122491934): LOW QUALITY PROTEIN: phosphatidylinositol 4,5-bisphosphate 3-kinase catalytic subunit beta isoform [K00922; EC 2.7.1.153]
  PTEN (122493436): phosphatidylinositol 3,4,5-trisphosphate 3-phosphatase and dual-specificity protein phosphatase PTEN isoform X1 [K01110; EC 3.1.3.16, 3.1.3.48, 3.1.3.67]
  PLCG1 (122496268): 1-phosphatidylinositol 4,5-bisphosphate phosphodiesterase gamma-1 isoform X1 [K01116; EC 3.1.4.11]
  PLAU (122493469): urokinase-type plasminogen activator isoform X1 [K01348; EC 3.4.21.73]
  MMP9 (122467326): matrix metalloproteinase-9 [K01403; EC 3.4.24.35]
  GLS2 (122473774): glutaminase liver isoform, mitochondrial isoform X1 [K01425; EC 3.5.1.2]
  GLS (122481578): glutaminase kidney isoform, mitochondrial isoform X1 [K01425; EC 3.5.1.2]
  APC2 (122488602): adenomatous polyposis coli protein 2 isoform X1 [K02085]
  APC (122491978): adenomatous polyposis coli protein isoform X1 [K02085]
  CDK6 (122487880): cyclin-dependent kinase 6 [K02091; EC 2.7.11.22]
  BCL2 (122470833): apoptosis regulator Bcl-2 [K02161]
  CASP3 (122470647): caspase-3 isoform X1 [K02187; EC 3.4.22.56]
  FZD3 (122474036): frizzled-3 [K02329]
  MCL1 (122481125): myeloid leukemia cell differntiation protein MCL-1 [K02539]
  NFKB1 (122478010): nuclear factor NF-kappa-B p105 subunit isoform X1 [K02580]
  NOTCH1 (122474354): neurogenic locus notch homolog protein 1 [K02599]
  PIK3R3 (122480440): phosphatidylinositol 3-kinase regulatory subunit gamma [K02649]
  PIK3R2 (122487093): phosphatidylinositol 3-kinase regulatory subunit beta [K02649]
  PIK3R1 (122489641): phosphatidylinositol 3-kinase regulatory subunit alpha isoform X1 [K02649]
  PRKCA (122485801): protein kinase C alpha type isoform X1 [K02677; EC 2.7.11.13]
  HRAS (122484176): GTPase HRas isoform X1 [K02833]
  SOS2 (122469065): son of sevenless homolog 2 isoform X1 [K03099]
  SOS1 (122497238): son of sevenless homolog 1 isoform X1 [K03099]
  PDGFA (122471191): platelet-derived growth factor subunit A isoform X1 [K04359]
  EGFR (122487677): LOW QUALITY PROTEIN: epidermal growth factor receptor [K04361; EC 2.7.10.1]
  PDGFRA (122478872): platelet-derived growth factor receptor alpha [K04363; EC 2.7.10.1]
  GRB2 (122485897): growth factor receptor-bound protein 2 [K04364]
  RAF1 (122487521): LOW QUALITY PROTEIN: RAF proto-oncogene serine/threonine-protein kinase [K04366; EC 2.7.11.1]
  MAP2K1 (122468485): dual specificity mitogen-activated protein kinase kinase 1 isoform X1 [K04368; EC 2.7.12.2]
  MAP2K2 (122486708): dual specificity mitogen-activated protein kinase kinase 2 isoform X1 [K04369; EC 2.7.12.2]
  MAPK1 (122470517): mitogen-activated protein kinase 1 [K04371; EC 2.7.11.24]
  MAPK3 (122471493): mitogen-activated protein kinase 3 isoform X1 [K04371; EC 2.7.11.24]
  MYC (122495809): myc proto-oncogene protein [K04377]
  STMN1 (122480105): stathmin [K04381]
  CRKL (122470502): crk-like protein [K04438]
  CRK (122485124): adapter molecule crk isoform X1 [K04438]
  RPS6KA5 (122469441): ribosomal protein S6 kinase alpha-5 isoform X1 [K04445; EC 2.7.11.1]
  TP53 (122484900): cellular tumor antigen p53 isoform X1 [K04451]
  MAPK7 (122485025): mitogen-activated protein kinase 7 [K04464; EC 2.7.11.24]
  CREBBP (122471738): CREB-binding protein isoform X1 [K04498; EC 2.3.1.48]
  EP300 (122472804): histone acetyltransferase p300 isoform X1 [K04498; EC 2.3.1.48]
  CCND1 (122484101): G1/S-specific cyclin-D1 [K04503]
  RHOA (122488710): transforming protein RhoA [K04513]
  ROCK1 (122470622): LOW QUALITY PROTEIN: rho-associated protein kinase 1 [K04514; EC 2.7.11.39]
  BMPR2 (122481657): bone morphogenetic protein receptor type-2 [K04671; EC 2.7.11.30]
  STAT3 (122485601): signal transducer and activator of transcription 3 isoform X1 [K04692]
  SOCS1 (122471669): suppressor of cytokine signaling 1 [K04694]
  PIM1 (122489459): serine/threonine-protein kinase pim-1 [K04702; EC 2.7.11.1]
  ATM (122482919): serine-protein kinase ATM isoform X1 [K04728; EC 2.7.11.1]
  ERBB2 (122485481): receptor tyrosine-protein kinase erbB-2 isoform X1 [K05083; EC 2.7.10.1]
  ERBB3 (122473747): receptor tyrosine-protein kinase erbB-3 [K05084; EC 2.7.10.1]
  PDGFRB (122493456): platelet-derived growth factor receptor beta isoform X1 [K05089; EC 2.7.10.1]
  FGFR3 (122479132): fibroblast growth factor receptor 3 isoform X1 [K05094; EC 2.7.10.1]
  MET (122488133): hepatocyte growth factor receptor [K05099; EC 2.7.10.1]
  VEGFA (122489562): vascular endothelial growth factor A isoform X1 [K05448]
  EFNA3 (122475951): ephrin-A3 [K05462]
  EFNA1 (122476371): ephrin-A1 [K05462]
  EFNA4 (122476409): ephrin-A4 isoform X1 [K05462]
  EFNA2 (122488595): ephrin-A2 [K05462]
  EFNA5 (122491824): ephrin-A5 isoform X1 [K05462]
  ABCB1 (122487838): ATP-dependent translocase ABCB1 isoform X1 [K05658; EC 7.6.2.2]
  ABCC1 (122471627): multidrug resistance-associated protein 1 isoform X1 [K05665; EC 7.6.2.3]
  PAK4 (122494071): serine/threonine-protein kinase PAK 4 isoform X1 [K05734; EC 2.7.11.1]
  RDX (122482929): radixin [K05762]
  PLCG2 (122494519): 1-phosphatidylinositol 4,5-bisphosphate phosphodiesterase gamma-2 [K05859; EC 3.1.4.11]
  CDC25B (122496519): M-phase inducer phosphatase 2 isoform X1 [K05866; EC 3.1.3.48]
  CDC25C (122487894): M-phase inducer phosphatase 3 isoform X1 [K05867; EC 3.1.3.48]
  HDAC1 (122480238): histone deacetylase 1 isoform X1 [K06067; EC 3.5.1.98]
  HDAC2 (122489890): histone deacetylase 2 isoform X1 [K06067; EC 3.5.1.98]
  TNC (122474762): tenascin isoform X1 [K06252]
  TNN (122475676): tenascin-N isoform X1 [K06252]
  TNR (122476392): tenascin-R [K06252]
  TNXB (122478270): tenascin-X isoform X1 [K06252]
  CD44 (122483700): CD44 antigen isoform X1 [K06256]
  SHC1 (122476583): SHC-transforming protein 1 isoform X1 [K06279]
  ITGA5 (122473531): integrin alpha-5 [K06484]
  ITGB3 (122485742): integrin beta-3 [K06493]
  ABL1 (122474547): tyrosine-protein kinase ABL1 isoform X1 [K06619; EC 2.7.10.2]
  E2F3 (122489188): transcription factor E2F3 [K06620]
  122475137: cyclin-dependent kinase inhibitor 2A-like isoform X1 [K06621]
  CDKN1B (122473385): cyclin-dependent kinase inhibitor 1B [K06624]
  CDKN1A (122489448): cyclin-dependent kinase inhibitor 1 [K06625]
  CCNE1 (122494162): G1/S-specific cyclin-E1 [K06626]
  CCNE2 (122495617): G1/S-specific cyclin-E2 [K06626]
  MDM2 (122474007): E3 ubiquitin-protein ligase Mdm2 isoform X1 [K06643; EC 2.3.2.27]
  CDC25A (122487215): M-phase inducer phosphatase 1 isoform X1 [K06645; EC 3.1.3.48]
  IRS2 (122484873): insulin receptor substrate 2 [K07187]
  MTOR (122479919): serine/threonine-protein kinase mTOR isoform X1 [K07203; EC 2.7.11.1]
  RPTOR (122486172): regulatory-associated protein of mTOR isoform X1 [K07204]
  IKBKB (122472994): inhibitor of nuclear factor kappa-B kinase subunit beta isoform X1 [K07209; EC 2.7.11.10]
  122497249: cytochrome P450 1B1 [K07410; EC 1.14.14.1]
  122467253: 1,25-dihydroxyvitamin D(3) 24-hydroxylase, mitochondrial [K07436; EC 1.14.15.16]
  VIM (122473868): vimentin [K07606]
  KRAS (122473961): GTPase KRas [K07827]
  NRAS (122480981): GTPase NRas [K07828]
  MMP16 (122495567): matrix metalloproteinase-16 isoform X1 [K07996; EC 3.4.24.-]
  EZR (122490136): ezrin [K08007]
  DDIT4 (122492871): DNA-damage-inducible transcript 4 [K08270]
  ST14 (122483151): suppressor of tumorigenicity 14 protein [K08670; EC 3.4.21.109]
  HMGA2 (122472945): high mobility group protein HMGI-C isoform X1 [K09283]
  HOXD10 (122481486): homeobox protein Hox-D10 [K09295]
  ZEB1 (122472194): zinc finger E-box-binding homeobox 1 isoform X1 [K09299]
  E2F2 (122480087): transcription factor E2F2 [K09389]
  RASSF1 (122487262): ras association domain-containing protein 1 isoform X1 [K09850]
  MDM4 (122476236): protein Mdm4 [K10127]
  SERPINB5 (122470838): serpin B5 [K10139]
  CCNG1 (122492852): cyclin G1 [K10145]
  TP63 (122491613): tumor protein 63 isoform X1 [K10149]
  CCND2 (122472689): G1/S-specific cyclin-D2 [K10151]
  UBE2I (122471874): SUMO-conjugating enzyme UBC9 [K10577]
  BRCA1 (122485639): breast cancer type 1 susceptibility protein isoform X1 [K10605; EC 2.3.2.27]
  HDAC4 (122481980): histone deacetylase 4 isoform X1 [K11406; EC 3.5.1.98]
  HDAC5 (122485668): histone deacetylase 5 isoform X1 [K11406; EC 3.5.1.98]
  SIRT1 (122492811): NAD-dependent protein deacetylase sirtuin-1 isoform X1 [K11411; EC 2.3.1.286]
  EZH2 (122488472): histone-lysine N-methyltransferase EZH2 isoform X1 [K11430; EC 2.1.1.356]
  BMI1 (122473714): polycomb complex protein BMI-1 [K11459]
  DICER1 (122469498): endoribonuclease Dicer [K11592; EC 3.1.26.-]
  PTGS2 (122475760): prostaglandin G/H synthase 2 [K11987; EC 1.14.99.1]
  TRIM71 (122492188): E3 ubiquitin-protein ligase TRIM71 [K12035; EC 2.3.2.27]
  MARCKS (122489888): myristoylated alanine-rich C-kinase substrate [K12561]
  HNRNPK (122474476): heterogeneous nuclear ribonucleoprotein K isoform X1 [K12886]
  TGFB2 (122476025): transforming growth factor beta-2 proprotein isoform X1 [K13376]
  SLC7A1 (122481058): solute carrier family 7 (cationic amino acid transporter), member 1 [K13863]
  BAK1 (122489414): bcl-2 homologous antagonist/killer [K14021]
  SLC45A3 (122476506): solute carrier family 45 member 3 [K15379]
  IRS1 (122481851): insulin receptor substrate 1 [K16172]
  BCL2L11 (122497194): bcl-2-like protein 11 isoform X1 [K16341]
  THBS1 (122468795): thrombospondin-1 [K16857]
  PDCD4 (122493243): programmed cell death protein 4 [K16865]
  TIMP3 (122472676): metalloproteinase inhibitor 3 [K16866]
  SPRY2 (122483895): protein sprouty homolog 2 [K17383]
  PDGFB (122472773): platelet-derived growth factor subunit B isoform X1 [K17386]
  KIF23 (122467600): kinesin-like protein KIF23 isoform X1 [K17387]
  CDCA5 (122483992): sororin [K17390]
  IGF2BP1 (122485404): insulin-like growth factor 2 mRNA-binding protein 1 isoform X1 [K17391]
  DNMT3A (122497383): DNA (cytosine-5)-methyltransferase 3A [K17398; EC 2.1.1.37]
  ZFPM2 (122495708): zinc finger protein ZFPM2 isoform X1 [K17442]
  SHC4 (122468671): SHC-transforming protein 4 [K17449]
  E2F1 (122496358): transcription factor E2F1 [K17454]
  BMF (122468789): Bcl-2-modifying factor [K17460]
  RECK (122475397): reversion-inducing-cysteine-rich protein with kazal motifs [K17461]
  PRKCE (122496797): protein kinase C epsilon type isoform X1 [K18050; EC 2.7.11.13]
  PRKCB (122471545): protein kinase C beta type isoform X1 [K19662; EC 2.7.11.13]
  PRKCG (122494748): protein kinase C gamma type [K19663; EC 2.7.11.13]
  NOTCH2 (122481027): neurogenic locus notch homolog protein 2 [K20994]
  NOTCH3 (122487026): neurogenic locus notch homolog protein 3 [K20995]
  NOTCH4 (122478251): neurogenic locus notch homolog protein 4 [K20996]
  122489351: LOW QUALITY PROTEIN: neurogenic locus notch homolog protein 4-like [K20996]
  122489356: LOW QUALITY PROTEIN: neurogenic locus notch homolog protein 4-like [K20996]
  122489360: LOW QUALITY PROTEIN: neurogenic locus notch homolog protein 4-like [K20996]
  FSCN1 (122471248): fascin [K23551]
  ZEB2 (122481305): zinc finger E-box-binding homeobox 2 isoform X1 [K23560]
  SOX4 (122489182): transcription factor SOX-4 [K23581]
  FOXP1 (122487431): forkhead box protein P1 isoform X1 [K23582]

This pathway is MicroRNAs in cancer - Prionailurus bengalensis (leopard cat).
KEGG pathway pbg05206
Class: Human Diseases > Cancer: overview

MicroRNA (miRNA) is a cluster of small non-encoding RNA molecules of 21 - 23 nucleotides in length, which controls gene expression post-transcriptionally either via the degradation of target mRNAs or the inhibition of protein translation. Using high-throughput profiling, dysregulation of miRNAs has been widely observed in different stages of cancer. The upregulation (overexpression) of specific miRNAs could lead to the repression of tumor suppressor gene expression, and conversely the downregulation of specific miRNAs could result in an increase of oncogene expression; both these situations induce subsequent malignant effects on cell proliferation, differentiation, and apoptosis that lead to tumor growth and progress. The miRNA signatures of cancer observed in various studies differ significantly. These inconsistencies occur due to the differences in the study populations and methodologies used. This pathway map shows the summarized results from various studies in 9 cancers, each of which is presented in a review article.
